Phosphatidylethanolamine biosynthesis in Mesobacillus campisalis

Class: Phospholipid metabolism. Proteins placed by automatic annotation (unreviewed entries).

Sub-pathway: phosphatidylethanolamine from CDP-diacylglycerol
Step 2 of 2: phosphatidylserine decarboxylase (EC 4.1.1.65). Genes: psd (WQ57_24605, A0A0M2SHL7)
  a 1,2-diacyl-sn-glycero-3-phospho-L-serine + H(+) = a 1,2-diacyl-sn-glycero-3-phosphoethanolamine + CO2 [RHEA:20828]
